Pyridoxal 5'-phosphate biosynthesis in Corynebacterium mycetoides

Class: Cofactor biosynthesis. Proteins placed by automatic annotation (unreviewed entries).

Member: pyridoxal 5'-phosphate synthase (glutamine hydrolyzing) (EC 4.3.3.6). Genes: pdxS (SAMN04488535_0532, A0A1G9MBH6)
  aldehydo-D-ribose 5-phosphate + D-glyceraldehyde 3-phosphate + L-glutamine = pyridoxal 5'-phosphate + L-glutamate + phosphate + 3 H2O + H(+) [RHEA:31507]
Member: pyridoxal 5'-phosphate synthase (glutamine hydrolyzing) (EC 4.3.3.6); glutaminase (EC 3.5.1.2). Genes: pdxT (SAMN04488535_0531, A0A1G9MBQ8)
  aldehydo-D-ribose 5-phosphate + D-glyceraldehyde 3-phosphate + L-glutamine = pyridoxal 5'-phosphate + L-glutamate + phosphate + 3 H2O + H(+) [RHEA:31507]
  L-glutamine + H2O = L-glutamate + NH4(+) [RHEA:15889]
